Organism: Segatella baroniae B14. Proteins placed by automatic annotation (unreviewed entries).

Other members. Genes: PBR_2426 (D8DUM7), PBR_2777 (D8DZ64)

Pathway: Fe-Mo cofactor biosynthesis (cofactor biosynthesis) in Segatella baroniae B14.
